Drug metabolism in Acinetobacter junii CIP 64 5
Subsystem of AGORA2 Acinetobacter junii CIP 64 5, a genome-scale metabolic model of Acinetobacter junii CIP 64 5, version 2.01. It holds 6 reactions and 1 gene.

1. Chloramphenicol Microbiota nitroreduction (CAP_NR)
   Chloramphenicol + H+ + NADPH <=> H2O + NADP+ + Nitrosochloramphenicol  (cytosol)
   Genes: 1217664.3.1771.peg

2. Cytochrome Cbb3 oxidase (Ubiquinol), periplasmatic (CCOuqpp)
   4 H+ [cytosol] + 0.5 O2 [cytosol] + Ubiquinol-8 [cytosol] => H2O [cytosol] + 4 H+ [periplasm] + Ubiquinone-8 [cytosol]

3. Clonazepam Microbiota nitroreduction (CZP_NR)
   Clonazepam + 3 H+ + 3 NADPH <=> 7-Aminoclonazepam + 2 H2O + 3 NADP+  (cytosol)
   Genes: 1217664.3.1771.peg

4. H+/K+ Gastric/Non-Gastric P-ATPase And ABC ATPase, periplasmatic (HKtpp), EC 3.6.3.10, 3.6.3.12
   ATP [cytosol] + H2O [cytosol] + potassium [periplasm] => ADP [cytosol] + H+ [periplasm] + potassium [cytosol] + phosphate [cytosol]

5. Nitrazepam Microbiota nitroreduction (NZP_NR)
   3 H+ + 3 NADPH + Nitrazepam, Benzalin, Neozepam <=> 7-Amino Nitrozepam + 2 H2O + 3 NADP+  (cytosol)
   Genes: 1217664.3.1771.peg

6. NAD(P) transhydrogenase, periplasmatic (THD2pp), EC 1.6.1.1
   2 H+ [periplasm] + NADH [cytosol] + NADP+ [cytosol] => 2 H+ [cytosol] + NAD+ [cytosol] + NADPH [cytosol]